Lipoprotein biosynthesis (N-acyl transfer) in Blastochloris tepida

Class: Protein modification. Proteins placed by automatic annotation (unreviewed entries).

Member: apolipoprotein N-acyltransferase (EC 2.3.1.269). Genes: lnt (BLTE_24930, A0A348G2M5)
  N-terminal S-1,2-diacyl-sn-glyceryl-L-cysteinyl-[lipoprotein] + a glycerophospholipid = N-acyl-S-1,2-diacyl-sn-glyceryl-L-cysteinyl-[lipoprotein] + a 2-acyl-sn-glycero-3-phospholipid + H(+) [RHEA:48228]
